Protoporphyrin-IX biosynthesis in Propionimicrobium lymphophilum ACS-093-V-SCH5

Class: Porphyrin-containing compound metabolism. Proteins placed by automatic annotation (unreviewed entries).

Sub-pathway: 5-aminolevulinate from L-glutamyl-tRNA(Glu)
Step 1 of 2: glutamyl-tRNA reductase (EC 1.2.1.70). Genes: hemA (HMPREF9306_01656, S2WHF9)
  (S)-4-amino-5-oxopentanoate + tRNA(Glu) + NADP(+) = L-glutamyl-tRNA(Glu) + NADPH + H(+) [RHEA:12344]
Step 2 of 2: glutamate-1-semialdehyde 2,1-aminomutase (EC 5.4.3.8). Genes: hemL (HMPREF9306_01663, S2WWG7)
  (S)-4-amino-5-oxopentanoate = 5-aminolevulinate [RHEA:14265]

Sub-pathway: coproporphyrinogen-III from 5-aminolevulinate
Step 1 of 4: porphobilinogen synthase (EC 4.2.1.24). Genes: HMPREF9306_01662 (S2VX71)
  2 5-aminolevulinate = porphobilinogen + 2 H2O + H(+) [RHEA:24064]
Step 4 of 4: uroporphyrinogen decarboxylase (EC 4.1.1.37). Genes: hemE (HMPREF9306_01658, S2WWG3)
  uroporphyrinogen III + 4 H(+) = coproporphyrinogen III + 4 CO2 [RHEA:19865]
